Organism: Ornithinimicrobium ciconiae. Proteins placed by automatic annotation (unreviewed entries).

Sub-pathway: L-homoserine from L-aspartate
Step 1 of 3: aspartate kinase (EC 2.7.2.4). Genes: FNH13_13885 (A0A516GCM9)
  L-aspartate + ATP = 4-phospho-L-aspartate + ADP [RHEA:23776]
Step 2 of 3: aspartate-semialdehyde dehydrogenase (EC 1.2.1.11). Genes: asd (FNH13_13890, A0A516GCN0)
  L-aspartate 4-semialdehyde + phosphate + NADP(+) = 4-phospho-L-aspartate + NADPH + H(+) [RHEA:24284]
Step 3 of 3: homoserine dehydrogenase (EC 1.1.1.3). Genes: FNH13_16190 (A0A516GDS2)
  L-homoserine + NAD(+) = L-aspartate 4-semialdehyde + NADH + H(+) [RHEA:15757]
  L-homoserine + NADP(+) = L-aspartate 4-semialdehyde + NADPH + H(+) [RHEA:15761]

Sub-pathway: L-methionine from L-homocysteine (MetH route)
Step 1 of 1: methionine synthase (EC 2.1.1.13). Genes: metH (FNH13_04060, A0A516G7W1)
  (6S)-5-methyl-5,6,7,8-tetrahydrofolate + L-homocysteine = (6S)-5,6,7,8-tetrahydrofolate + L-methionine [RHEA:11172]

Sub-pathway: O-acetyl-L-homoserine from L-homoserine
Step 1 of 1: homoserine O-acetyltransferase (EC 2.3.1.31). Genes: metXA (FNH13_03490, A0A516G7K8)
  L-homoserine + acetyl-CoA = O-acetyl-L-homoserine + CoA [RHEA:13701]

Pathway: L-methionine biosynthesis via de novo pathway (amino-acid biosynthesis) in Ornithinimicrobium ciconiae.
